MapMan bin: Phytohormone action > salicylic acid > biosynthesis > isochorismate synthase
Species: Citrus clementina
Database: MapMan bin assignment (PLAZA 5.0)
Identifier: 11.8.1.1
Parent bin: Phytohormone action > salicylic acid > biosynthesis

Genes assigned to this bin (1):
- LOC18045928 (isochorismate synthase 2, chloroplastic)
